Lipid metabolism > glycerolipid biosynthesis > phosphatidylethanolamine > extramitochondrial phosphatidylserine decarboxylation pathway
Magnolia biondii, MapMan bin assignment (PLAZA 5.0)

Identifier: 5.2.4.2
Parent bin: Lipid metabolism > glycerolipid biosynthesis > phosphatidylethanolamine
Child terms with annotated genes: Lipid metabolism > glycerolipid biosynthesis > phosphatidylethanolamine > extramitochondrial phosphatidylserine decarboxylation pathway > phosphatidylserine decarboxylase (1)

Lipid metabolism > glycerolipid biosynthesis > phosphatidylethanolamine > extramitochondrial phosphatidylserine decarboxylation pathway > phosphatidylserine decarboxylase (1):
MBI06_g29671_MAGBIO
